A KEGG organism pathway
Organism: Prevotella herbatica (Prokaryotes > Bacteria > Bacteroidota > Prevotella)
The steps and any description are KEGG's general ones. This genome's genes are matched to them by orthology.

## Genes
  htpG (prwr041_01980): chaperone protein htpG [K04079]
  prwr041_19450: heat-shock protein [K13993]

The pathway described above: Protein processing in endoplasmic reticulum - Prevotella herbatica
KEGG pathway pher04141
Class: Genetic Information Processing > Folding, sorting and degradation
